7,8-dihydroneopterin triphosphate biosynthesis in Yoonia litorea

Class: Cofactor biosynthesis. Proteins placed by automatic annotation (unreviewed entries).

Sub-pathway: 7,8-dihydroneopterin triphosphate from GTP
Step 1 of 1: GTP cyclohydrolase I (EC 3.5.4.16). Genes: folE2 (SAMN05444714_0692, A0A1I6LMC5)
  GTP + H2O = 7,8-dihydroneopterin 3'-triphosphate + formate + H(+) [RHEA:17473]
